Vesicle trafficking > post-Golgi trafficking > target membrane fusion > membrane fusion complexes > non-SNARE-type phytolongin
Zea mays, MapMan bin assignment (PLAZA 5.0)

Identifier: 22.3.5.1.6
Parent bin: Vesicle trafficking > post-Golgi trafficking > target membrane fusion > membrane fusion complexes

Genes assigned to this bin (1):
- LOC100193121 (uncharacterized LOC100193121)
